D-Amino acid metabolism - Flavobacterium johnsoniae UW101
KEGG pathway fjo00470
Organism: Flavobacterium johnsoniae UW101 (Prokaryotes > Bacteria > Bacteroidota > Flavobacterium)
Genes are placed on KEGG's reference pathway by orthology. The organism may not use every step.
Class: Metabolism > Metabolism of other amino acids

[Reactions]
- L-Alanine <=> D-Alanine (R00401, EC 5.1.1.1). Catalysed by Alr-MurF fusion protein: Fjoh_1318.
- D-Alanine => D-Alanyl-D-alanine. ATP + 2 D-Alanine <=> ADP + Orthophosphate + D-Alanyl-D-alanine (R01150, EC 6.3.2.4). Catalysed by D-alanine-D-alanine ligase: ddl (Fjoh_2618).
- L-Aspartate <=> D-Aspartate (R00491, EC 5.1.1.13). Catalysed by aspartate racemase: Fjoh_2497.
- D-Glutamate => UDP-N-acetylmuramoyl-L-alanyl-D-glutamate. ATP + UDP-N-acetylmuramoyl-L-alanine + D-Glutamate <=> ADP + Orthophosphate + UDP-N-acetylmuramoyl-L-alanyl-D-glutamate (R02783, EC 6.3.2.9). Catalysed by UDP-N-acetylmuramoylalanine--D-glutamate ligase: Fjoh_1808.
- N-Acetyl-D-glutamate <=> N-Acetyl-L-glutamate (R13097, EC 5.1.1.25). Catalysed by L-Ala-D/L-Glu epimerase / N-acetyl-D-glutamate racemase: Fjoh_2168.
- L-Glutamate <=> D-Glutamate (R00260, EC 5.1.1.3). Catalysed by glutamate racemase: Fjoh_1687.
- LL-2,6-Diaminoheptanedioate <=> meso-2,6-Diaminoheptanedioate (R02735, EC 5.1.1.7). Catalysed by diaminopimelate epimerase: Fjoh_0018.
- meso-2,6-Diaminoheptanedioate => L-Lysine. meso-2,6-Diaminoheptanedioate <=> L-Lysine + CO2 (R00451, EC 4.1.1.20). Catalysed by diaminopimelate decarboxylase: Fjoh_2159.
